One subsystem of EMBL GEMs Spirosoma aerolatum KACC 17939, a genome-scale metabolic model of Spirosoma aerolatum KACC 17939: 4 reactions and 3 genes.
The model file names no subsystems; reactions are grouped by the subsystem or pathway that their identifiers have in BiGG, VMH, KEGG or MetaCyc, so a group may be only a fragment of its pathway.

- H2O + 2-Methylprop-2-enoyl-CoA → (S)-3-Hydroxyisobutyryl-CoA in the cytosol. 3-hydroxyacyl-CoA dehydratase (3-hydroxyisobutyryl-CoA) (mitochondria) (EC 4.2.1.17), no gene assigned.
- H2O + Trans-2-Methylbut-2-enoyl-CoA ⇌ (S)-3-Hydroxy-2-methylbutyryl-CoA in the cytosol. 2 Methylprop 2 enoyl CoA  2 Methylbut 2 enoyl CoA (EC 4.2.1.17), encoded by WP_080060166.1.
- NAD+ + (S)-3-Hydroxy-2-methylbutyryl-CoA ⇌ H+ + NADH + 2-Methyl-3-acetoacetyl-CoA in the cytosol. 3 hydroxyacyl CoA dehydrogenase  2 Methylacetoacetyl CoA (EC 1.1.1.35), encoded by WP_080058669.1.
- CoA + 2-Methyl-3-acetoacetyl-CoA → Acetyl-CoA + Propanoyl-CoA in the cytosol. 2-Methylacetyl-CoA thiolase (EC 2.3.1.9), encoded by WP_080053816.1.

Genes: WP_080060166.1, WP_080058669.1, WP_080053816.1

Subsystem: Valine, leucine and isoleucine degradation